# Bacillus amyloliquefaciens Y14

Carbohydrate-active enzymes of this genome, by CAZy family (locus or protein name [GenBank protein]).
Taxonomy ID: 1390
Lineage: cellular organisms; Bacteria; Bacillati; Bacillota; Bacilli; Caryophanales; Bacillaceae; Bacillus; Bacillus subtilis group; group; Bacillus amyloliquefaciens
Glycoside Hydrolases (GH) in 39 proteins; GlycosylTransferases (GT) in 42 proteins; Polysaccharide Lyases (PL) in 3 proteins; Carbohydrate Esterases (CE) in 8 proteins; Auxiliary Activitys (AA) in 1 proteins; Carbohydrate-Binding Modules (CBM) in 16 proteins

GH1 (3): BAMY_18290 [APB84079.1]; BAMY_05940 [APB81671.1]; BAMY_09835 [APB82440.1]
GH3 (1): BAMY_01060 [APB80744.1]
GH4 (3): BAMY_18220 [APB84065.1]; BAMY_14095 [APB83278.1]; BAMY_04020 [APB81312.1]
GH5+CBM3 (1): BAMY_08970 [APB82271.1]
GH11 (1): BAMY_17290 [APB83881.1]
GH13 (3): BAMY_01500 [APB80827.1]; BAMY_03840 [APB81276.1]; BAMY_14665 [APB83367.1]
GH13+CBM26 (1): BAMY_01590 [APB80845.1]
GH16 (1): BAMY_18430 [APB84107.1]
GH23 (2): BAMY_09340 [APB82344.1]; BAMY_05660 [APB81617.1]
GH26 (1): BAMY_18305 [APB84082.1]
GH30 (2): BAMY_09830 [APB82439.1]; BAMY_08990 [APB82275.1]
GH32 (3): BAMY_16330 [APB83694.1]; BAMY_18000 [APB84021.1]; BAMY_19155 [APB84244.1]
GH43 (2): BAMY_18560 [APB84130.1]; BAMY_13415 [APB83142.1]
GH43+CBM6 (1): BAMY_08995 [APB82276.1]
GH43+CBM91 (1): BAMY_08610 [APB82203.1]
GH46 (1): BAMY_15320 [APB83495.1]
GH51 (2): BAMY_13265 [APB83113.1]; BAMY_13370 [APB83133.1]
GH53 (1): BAMY_05910 [APB81665.1]
GH68 (1): BAMY_19150 [APB84243.1]
GH73 (4): BAMY_16905 [APB83805.1]; BAMY_09560 [APB82385.1]; BAMY_14555 [APB83346.1]; BAMY_10380 [APB82542.1]
GH126 (1): BAMY_02155 [APB80958.1]
GH171 (1): BAMY_01055 [APB80743.1]
GT1 (3): BAMY_06000 [APB81683.1]; BAMY_02900 [APB81097.1]; BAMY_09490 [APB82372.1]
GT2 (15): BAMY_16930 [APB83810.1]; BAMY_03675 [APB81244.1]; BAMY_02170 [APB80961.1]; BAMY_16210 [APB83672.1]; BAMY_16220 [APB83674.1]; BAMY_17940 [APB84009.1]; BAMY_04180 [APB81344.1]; BAMY_16885 [APB83801.1]; BAMY_06465 [APB81776.1]; BAMY_06335 [APB81750.1]; BAMY_17970 [APB84015.1]; BAMY_16235 [APB83677.1]; BAMY_09955 [APB82463.1]; BAMY_03640 [APB81237.1]; BAMY_16805 [APB83785.1]
GT4 (8): BAMY_16230 [APB83676.1]; BAMY_10335 [APB82533.1]; BAMY_16825 [APB83789.1]; BAMY_19075 [APB84228.1]; BAMY_16800 [APB83784.1]; BAMY_19090 [APB84231.1]; BAMY_10750 [APB82615.1]; BAMY_16240 [APB83678.1]
GT8 (1): BAMY_18175 [APB84056.1]
GT26 (1): BAMY_16895 [APB83803.1]
GT28 (2): BAMY_07445 [APB81971.1]; BAMY_10220 [APB82511.1]
GT51 (4): BAMY_14785 [APB83390.1]; BAMY_05035 [APB81493.1]; BAMY_10680 [APB82601.1]; BAMY_17695 [APB83960.1]
GT119 (4): BAMY_18035 [APB84028.1]; BAMY_07440 [APB81970.1]; BAMY_17245 [APB83872.1]; BAMY_07260 [APB81934.1]
GT122 (1): BAMY_16225 [APB83675.1]
GTnc (3): BAMY_03635 [APB81236.1]; BAMY_17910 [APB84003.1]; BAMY_03645 [APB81238.1]
PL1 (2): BAMY_18530 [APB84124.1]; BAMY_03725 [APB81253.1]
PL9 (1): BAMY_16650 [APB83754.1]
CE4 (5): BAMY_12440 [APB82952.1]; BAMY_00940 [APB80731.1]; BAMY_03945 [APB81297.1]; BAMY_08180 [APB82118.1]; BAMY_04805 [APB81447.1]
CE7 (1): BAMY_01660 [APB80859.1]
CE9 (1): BAMY_16525 [APB83731.1]
CE14 (1): BAMY_10755 [APB82616.1]
AA10 (1): BAMY_08705 [APB82219.1]
CBM50 (6): BAMY_11020 [APB82669.1]; BAMY_12890 [APB83041.1]; BAMY_13030 [APB83069.1]; BAMY_06295 [APB81742.1]; BAMY_06230 [APB81729.1]; BAMY_06840 [APB81851.1]
CBM50+CBM50 (2): BAMY_09370 [APB82350.1]; BAMY_04705 [APB81427.1]
CBM50+CBM50+CBM50+CBM50 (1): BAMY_09485 [APB82371.1]
CBM50+CBM50+CBM50+CBM50+CBM50 (1): BAMY_04680 [APB81422.1]
CBM50+CBM50+GH18 (2): BAMY_00115 [APB80589.1]; BAMY_06515 [APB81786.1]